# Jak2
Organism: Mus musculus (translated from human by orthology)
Identifier: Q62120
Protein name: Tyrosine-protein kinase JAK2

Regulation collected from pathway and interaction resources:
1. Jak2 (Tyrosine-protein kinase JAK2) activates (majority of sources) or inhibits Jak2 [BioGRID, HINT, HPRD, HPRD-phos, IntAct, Kinexus, NetPath, PhosphoSite, SIGNOR, SPIKE, dbPTM, iPTMnet, phosphoELM; PMID 11087817, 8609418, 10026141, 11593427, 11818507, 15121872, 15143187, 15143188, 15767667, 16174768, 16609991, 17027227, 19143567, 19361440, 20231096, 21138246, 21282055, 21841788, 22087750, 22591402, 22594690, 22698084, 22820988, 23061660, 23127890, 23562594, 23870430, 24354892, 24359159, 25369270, 25987372, 26288682, 26288683, 27227461, 27807284, 27983835, 28626521, 30044226, 30145050, 30763067, 32787094, 33570945, 35256594, 35653642, 36678572, 37314941, 38457493, 7889566, 8041779, 9111318, 9516124, 17389395, 18491316, 15530433, 15793561, 15923602, 16464493, 16705159, 16705160, 17024180, 18682290, 10975987, 11440634, 11823534, 12706299, 15156153, 15284024, 15316008, 15988755, 16306356, 16556602, 17565041, 9178903, 22508938, 19364823, 20304997]
2. Socs1 (Suppressor of cytokine signaling 1) activates (majority of sources) or inhibits Jak2 [BioGRID, HINT, HPRD, InnateDB, Lit-BM-17, Macrophage, NCI-PID, NetPath, SIGNOR, SPIKE, SignaLink3, Wang; PMID 10455112, 11713228, 11971965, 28258213, 10064597, 10421843, 19287004, 9202126, 9344848, 11314018, 14522994, 18508766, 10975987, 10201892, 10950967, 7721786, 8609418, 8992992, 9013879, 18988627, 21071413, 23331499]
3. Socs3 (Suppressor of cytokine signaling 3) activates (majority of sources) or inhibits Jak2 [BioGRID, HINT, HPRD, KEGG, Lit-BM-17, NCI-PID, NetPath, SIGNOR, SignaLink3, Wang; PMID 19543316, 22342841, 29752723, 10421843, 24354892, 24438103, 9344848, 10882725, 11314018, 15514089, 10514492, 8548812, 24600449, 10551777, 18988627, 21071413, 23331499]
4. Stat1 acts on Jak2 [CancerCellMap, HINT, HPRD, InnateDB, NetPath, REACH; PMID 15284024, 14978237, 24255956, 10918587, 11152457, 11294897, 11839738, 12637327, 12817007, 15322115, 7543024, 7657660, 7690989, 33731692]
5. Ptpn11 (Tyrosine-protein phosphatase non-receptor type 11) activates (majority of sources) or inhibits Jak2 [DEPOD, HINT, HPRD, NCI-PID, NetPath, REACH, Reactome, SIGNOR, Wang; PMID 14522994, 8639815, 8995399, 7559603, 8912646, 9794795, 10022928, 12438563, 30108215, 7514165, 7777519, 8156998, 8232552]
6. Lepr (Leptin receptor) activates Jak2 [Cellinker, HINT, HPRD, KEGG, KEGG-MEDICUS, NetPath, SIGNOR, SPIKE, SignaLink3, Wang; PMID 30044226, 11585385, 8608603, 9092791, 18718905, 17312100, 17145710, 12657512, 21166956, 23331499]
7. Ptpn1 (Tyrosine-protein phosphatase non-receptor type 1) activates (majority of sources) or inhibits Jak2 [BioGRID, DEPOD, DOMINO, HINT, HPRD, IntAct, NCI-PID, Reactome, SIGNOR, SPIKE, SignaLink3, Wang; PMID 11694501, 15821101, 11970898, 21806020, 37316570, 11970899, 12748279, 15780598, 18988627, 23331499]
8. Sh2b1 (SH2B adapter protein 1) activates (majority of sources) or inhibits Jak2 [BioGRID, HINT, HPRD, Lit-BM-17, NetPath, SIGNOR, SignaLink3, Wang; PMID 12370803, 17565041, 15767667, 9343427, 10757801, 12551917, 15316008, 27154742, 11751854, 23331499]
9. Abl1 (Tyrosine-protein kinase ABL1) activates Jak2 [HPRD, HPRD-phos, PhosphoPoint, PhosphoSite, REACH, RLIMS-P, SIGNOR, SPIKE, Sparser, iPTMnet, phosphoELM; PMID 11593427, 15143187, 9111318, 15793561, 15923602, 16705159, 16705160, 25821558, 20841568]
10. Ghr activates Jak2 [BioGRID, Cui2007, HPRD, KEGG, KEGG-MEDICUS, SPIKE, SignaLink3, Wang; PMID 10502458, 21347402, 7540178, 8063815, 17312100, 18988627, 23331499, 9211920]
11. Jak3 acts on Jak2 [HPRD, InnateDB, phosphoELM; PMID 11585385, 12207328, 11593427, 15793561, 15923602, 16705159, 16705160, 9111318]
12. Prlr (Prolactin receptor) activates Jak2 [BioGRID, HPRD, KEGG, KEGG-MEDICUS, SPIKE, SignaLink3, Wang; PMID 9202403, 10772872, 17312100, 11713228, 18988627, 20962278, 21071413, 23331499]
13. Ifngr1 (Interferon gamma receptor 1) activates Jak2 [Cui2007, HPRD, KEGG-MEDICUS, SIGNOR, SignaLink3, Wang; PMID 11438544, 7499845, 15864272, 17063185, 23898330, 12040185, 23331499]
14. Irs1 activates Jak2 [BioGRID, HINT, HPRD, NetPath, SignaLink3; PMID 11208867, 12960006, 9492017, 15316008, 21071413, 23331499, 7782332]
15. Mpl (Thrombopoietin receptor) activates Jak2 [HPRD, KEGG, KEGG-MEDICUS, Lit-BM-17, SignaLink3, Wang; PMID 10224114, 10918061, 10979953, 7534285, 24931576, 23331499, 7543416]
16. Egfr (Epidermal growth factor receptor) acts on Jak2 [DOMINO, HINT, HPRD, InnateDB, Li2012, Lit-BM-17, PhosphoPoint, SPIKE, Wang; PMID 16273093, 15284024, 23838182, 10635327, 9363897, 10358079]
17. Epor (Erythropoietin receptor) activates Jak2 [BioGRID, Cui2007, HINT, HPRD, KEGG, KEGG-MEDICUS, SignaLink3, Wang; PMID 8343951, 11779507, 30044226, 12441334, 18160720, 23331499]
18. Ifngr2 activates Jak2 [HINT, HPRD, KEGG-MEDICUS, Macrophage, SIGNOR, SignaLink3, Wang; PMID 7514165, 7673114, 7901766, 23898330, 16381926, 23331499]
19. Il1b (Interleukin-1 beta) activates Jak2 [NCI-PID, Wang; PMID 10198225, 7528775, 7594594, 8943050, 9038232, 9454765]
20. Il4 (Interleukin-4) acts on Jak2 [NCI-PID, Wang; PMID 10198225, 7528775, 7594594, 8943050, 9038232, 9454765]
21. Il5ra (Interleukin-5 receptor subunit alpha) activates Jak2 [HPRD, NetPath, SIGNOR, SPIKE, SignaLink3, Wang; PMID 9516124, 11823534, 7602114, 17312100, 15795318, 23331499]
22. Ptpn6 (Tyrosine-protein phosphatase non-receptor type 6) activates (majority of sources) or inhibits Jak2 [BioGRID, Cui2007, DEPOD, HPRD, InnateDB, KEGG, Reactome, SIGNOR, SignaLink3, Wang; PMID 10772872, 8943354, 15983048, 18988627, 21071413, 23331499]
23. Igf1r acts on Jak2 [HINT, HPRD, InnateDB, NetworKIN, PhosphoPoint; PMID 10747872, 9492017, 25211187, 17570479]
24. Il3ra (Interleukin-3 receptor subunit alpha) activates Jak2 [HPRD, NetPath, SIGNOR, SPIKE, SignaLink3, Wang; PMID 15988755, 15795318, 17312100, 23331499]
25. Il6st (Interleukin-6 receptor subunit beta) activates Jak2 [KEGG-MEDICUS, NetPath, SIGNOR, SPIKE, SignaLink3, Wang, iPTMnet; PMID 7896787, 9716487, 8174677, 23331499]
26. Kit (Mast/stem cell growth factor receptor Kit) activates Jak2 [CancerCellMap, HPRD, NetPath, SIGNOR, SPIKE, Wang; PMID 7527392, 8611693, 9355737, 15526160]
27. Crlf2 activates Jak2 [HPRD, NetPath, SignaLink3, Wang; PMID 10872831, 18988627, 23331499]
28. Csf2ra (Granulocyte-macrophage colony-stimulating factor receptor subunit alpha) activates Jak2 [SIGNOR, SignaLink3, Wang; PMID 8977526, 23331499, 9028317]
29. Csf3r (Granulocyte colony-stimulating factor receptor) activates Jak2 [HPRD, KEGG-MEDICUS, SignaLink3, Wang; PMID 7775438, 11812652, 23331499]
30. Il23r activates Jak2 [Cellinker, HPRD, SIGNOR, SignaLink3, Wang; PMID 12023369, 18988627, 23331499]
31. Il4r (Interleukin-4 receptor subunit alpha) activates Jak2 [HINT, HPRD, InnateDB, NetPath, SIGNOR, SPIKE, Wang; PMID 12223527, 8609418, 18852293]
32. Jak1 activates Jak2 [Cui2007, HINT, Macrophage, Wang; PMID 26175413, 32001089, 7504784]
33. Lep (Leptin) acts on Jak2 [REACH, Sparser, Wang; PMID 20068132, 21846328, 23580174]
34. Bcr (Breakpoint cluster region protein) activates Jak2 [HPRD, PhosphoPoint, Wang; PMID 12023981, 12370803]
35. Cxcr4 activates Jak2 [HPRD, InnateDB, NCI-PID, Wang; PMID 10506573, 17158356]
36. Dnaja3 (DnaJ homolog subfamily A member 3, mitochondrial) activates Jak2 [Cui2007, HPRD, InnateDB, SPIKE, Wang; PMID 11679576, 16713569]
37. Fyn (Tyrosine-protein kinase Fyn) acts on Jak2 [Cui2007, HPRD, PhosphoPoint, SPIKE, Wang; PMID 10551884, 16713569]
38. Ifng (Interferon gamma) activates Jak2 [Cui2007, REACH, Wang; PMID 23840250, 33731692]
39. Il12rb1 (Interleukin-12 receptor subunit beta-1) activates Jak2 [KEGG, SignaLink3, Wang; PMID 10198225, 23331499]
40. Il12rb2 (Interleukin-12 receptor subunit beta-2) activates Jak2 [Cui2007, HINT, HPRD, Wang; PMID 10198225, 9038232]
41. Il13ra1 (Interleukin-13 receptor subunit alpha-1) activates Jak2 [Cui2007, SignaLink3, Wang; PMID 23331499, 8609418]
42. Il2rg (Cytokine receptor common subunit gamma) activates Jak2 [InnateDB, Wang; PMID 24608040, 8041779]
43. Il31ra (Interleukin-31 receptor subunit alpha) activates Jak2 [SIGNOR, SignaLink3; PMID 18926762, 23331499]
44. Lifr (Leukemia inhibitory factor receptor) activates Jak2 [SignaLink3, Wang; PMID 11294841, 23331499]
45. Mapk1 (Mitogen-activated protein kinase 1) inhibits Jak2 [KEGG, Kinexus, SIGNOR; PMID 16705160, 16705159]
46. Mapk3 (Mitogen-activated protein kinase 3) inhibits Jak2 [Kinexus, SIGNOR, iPTMnet; PMID 16705160, 16705159]
47. Nos2 (Nitric oxide synthase, inducible) activates Jak2 [NCI-PID, Wang; PMID 10320373, 8943050]
48. Osmr activates Jak2 [HPRD, SignaLink3, Wang; PMID 10586060, 23331499]
49. Pdgfrb (Platelet-derived growth factor receptor beta) activates Jak2 [HPRD, Li2012, Wang; PMID 8657151, 9484840]
50. Ptk2 (Focal adhesion kinase 1) acts on Jak2 [BioGRID, HPRD, PhosphoPoint; PMID 9553131, 10925297]
51. Ptprc (Receptor-type tyrosine-protein phosphatase C) inhibits Jak2 [DEPOD, HPRD, SIGNOR; PMID 11201744, 24252238]
52. Src (Proto-oncogene tyrosine-protein kinase Src) activates Jak2 [NCI-PID, NetworKIN, Wang; PMID 17570479, 17158356]
53. Stam2 (Signal transducing adapter molecule 2) activates Jak2 [HPRD, KEGG, SPIKE, Wang; PMID 10899310, 16713569]
54. Btk (Tyrosine-protein kinase BTK) acts on Jak2 [Cellinker; PMID 15007095]
55. Cbl (E3 ubiquitin-protein ligase CBL) inhibits Jak2 [SIGNOR, Wang; PMID 28676638]
56. Ccr2 (C-C chemokine receptor type 2) activates Jak2 [HPRD, Wang; PMID 9670957]
57. Ccr5 (C-C chemokine receptor type 5) activates Jak2 [HPRD, Wang; PMID 11591716]
58. Dab2ip inhibits Jak2 [SIGNOR; PMID 27858941]
59. Epha4 (Ephrin type-A receptor 4) activates Jak2 [SIGNOR; PMID 28686668]
60. Erbb2 (Receptor tyrosine-protein kinase erbB-2) activates Jak2 [HPRD, PhosphoPoint, Wang; PMID 11940572]
61. Erbb3 (Receptor tyrosine-protein kinase erbB-3) activates Jak2 [DOMINO, PhosphoPoint, SPIKE, Wang; PMID 16273093]
62. Fes (Tyrosine-protein kinase Fes/Fps) acts on Jak2 [HPRD, PhosphoPoint; PMID 8631962]
63. Gh1 (Somatotropin) acts on Jak2 [RLIMS-P, Wang; PMID 16705159]
64. Il10ra (Interleukin-10 receptor subunit alpha) activates Jak2 [SIGNOR, Wang; PMID 26260587]
65. Insr (Insulin receptor) acts on Jak2 [BioGRID, HPRD, PhosphoPoint; PMID 12456798]
66. Nin (Ninein) inhibits Jak2 [SIGNOR; PMID 25332239]
67. Prkca activates Jak2 [PhosphoSite, SIGNOR; PMID 27368100]
68. Ptpn12 (Tyrosine-protein phosphatase non-receptor type 12) inhibits Jak2 [CancerCellMap, HPRD, NetPath, SIGNOR, SPIKE, Wang; PMID 11731619]
69. Ptprj inhibits Jak2 [SIGNOR; PMID 28912580]
70. Sh2b3 (SH2B adapter protein 3) inhibits Jak2 [SIGNOR, Wang; PMID 18618018]
71. Sh3kbp1 (SH3 domain-containing kinase-binding protein 1) activates Jak2 [CA1, Cui2007, Wang; PMID 8943354]
72. Socs4 (Suppressor of cytokine signaling 4) inhibits Jak2 [InnateDB, KEGG, Wang; PMID 17997974]
73. Stam (Signal transducing adapter molecule 1) activates Jak2 [HPRD, NetPath, SPIKE, Wang; PMID 9133424]
74. Signalling regulators without a cited paper, each activates Jak2: Abca1, Ccl12, Ccr1, Ccr10, Ccr3, Ccr4, Ccr6, Ccr7, Ccr8, Ccr9, Cntfr, Csf2, Csf3, Cx3cr1, Cxcl12, Cxcr1, Cxcr2, Cxcr3, Cxcr5, Edn1, Ednra, Epo, Ifnlr1, Il10rb, Il11ra1, Il11ra2, Il12a, Il12b, Il13ra2, Il15ra, Il20ra, Il20rb, Il21r, Il22ra1, Il22ra2, Il2ra, Il2rb, Il7r, Il9r, Itga4, Kitlg, Nrg1, Pdgfb, Stk24, Thpo, Xcr1 [Wang]; Ager, Chrna3, Chrna4, Leprot, Mok [KEGG]; Chrna7 [KEGG, KEGG-MEDICUS]; Cxcr6 [KEGG, Wang]; Ifnar1, Ifnar2 [KEGG-MEDICUS, Wang]; Itgb1 [Cui2007, Wang]
75. Signalling regulators without a cited paper, each inhibits Jak2: Cblb, Cblc, Prkaca, Prkacb, Socs2, Socs5 [Wang]; Cish, Mapk9 [Cui2007, Wang]; Hrc, Ptpn2 [KEGG]
76. Stat1 induces transcription of Jak2 [ExTRI, PAZAR, TRRUST, DoRothEA confidence A; PMID 12223098, 21239533]
77. Brca1 (Breast cancer type 1 susceptibility protein homolog) induces transcription of Jak2 [TRRUST; PMID 11163768]
78. Denr (Density-regulated protein) induces transcription of Jak2 [SIGNOR; PMID 35440133]
79. Esr1 (Estrogen receptor) induces transcription of Jak2 [TRRUST, DoRothEA confidence D; PMID 19876927]
80. Foxp3 (Forkhead box protein P3) regulates transcription of Jak2 [HTRIdb; PMID 20554955]
81. Yy1 (Transcriptional repressor protein YY1) represses transcription of Jak2 [ExTRI, NTNU.Curated; PMID 22801367]
82. Transcription factors without a cited paper, each regulates transcription of Jak2: Tp53 [PAZAR, RegNetwork, TRED, DoRothEA confidence A]
83. Phosphorylation at Tyr119 by Jak2 [KEA, PhosphoSite; PMID 17024180]
84. Phosphorylation at Thr174 by Prkca [PhosphoSite, SIGNOR; PMID 27368100]
85. Phosphorylation at Tyr201 by Jak2 [HPRD, KEA, PhosphoSite, SIGNOR; PMID 17027227, 7889566]
86. Phosphorylation at Tyr206 by Jak2 [HPRD, KEA, PhosphoSite; PMID 17027227]
87. Phosphorylation at Tyr221 by Jak2 [HPRD, KEA, PhosphoSite, RLIMS-P, SIGNOR; PMID 15143187, 15143188, 15575979]
88. Phosphorylation at Tyr317 by Jak2 [PhosphoSite, SIGNOR; PMID 19364823]
89. Phosphorylation at Ser518 by Prkca [PhosphoSite, SIGNOR; PMID 27368100]
90. Phosphorylation at Ser523 by Mapk3 [KEA, PhosphoSite, SIGNOR; PMID 16705160, 16705159]; Mapk1 [KEA, PhosphoSite, SIGNOR; PMID 16705160, 16705159]; Jak2 [PhosphoSite, SIGNOR; PMID 21841788]
91. Dephosphorylation at Tyr570 by Ptpn11 [SIGNOR; PMID 30108215]
92. Phosphorylation at Tyr570 by Jak2 [HPRD, KEA, PhosphoSite, RLIMS-P, SIGNOR, phosphoELM; PMID 15143187, 15143188, 17389395, 18491316, 16464493, 16705159, 21841788, 27924280]
93. Phosphorylation at Tyr637 by Jak2 [KEA, PhosphoSite, SIGNOR; PMID 15530433, 19364823]
94. Dephosphorylation at Tyr813 by Ptprj [SIGNOR; PMID 28912580]; Ptprj [SIGNOR; PMID 28912580]
95. Phosphorylation at Tyr813 by Jak2 [HPRD, KEA, PhosphoSite, RLIMS-P, SIGNOR, phosphoELM; PMID 15121872, 15767667, 19381268]
96. Dephosphorylation at Tyr868 by Ptprj [SIGNOR; PMID 28912580]; Ptprj [SIGNOR; PMID 28912580]
97. Phosphorylation at Tyr868 by Jak2 [PhosphoSite, RLIMS-P, SIGNOR; PMID 20304997]
98. Phosphorylation at Tyr913 by Jak2 [KEA, PhosphoSite; PMID 18682290]
99. Phosphorylation at Tyr918 by Jak2 [KEA, PhosphoSite; PMID 15530433]
100. Phosphorylation at Tyr931 by Jak2 [PhosphoSite]
101. Phosphorylation at Tyr934 by Jak2 [KEA, PhosphoSite; PMID 15530433]
102. Phosphorylation at Tyr940 by Jak2 [KEA, PhosphoSite; PMID 15530433]
103. Phosphorylation at Tyr966 by Jak2 [PhosphoSite, SIGNOR; PMID 20304997]
104. Ubiquitination at Lys970 by Cbl [SIGNOR; PMID 28676638]
105. Phosphorylation at Tyr972 by Jak2 [KEA, PhosphoSite, SIGNOR; PMID 15530433, 20304997]
106. Dephosphorylation at Tyr1007 by Ptpn1 [DEPOD, SIGNOR; PMID 11694501, 11970898, 15821101]; Ptpn11 [DEPOD, SIGNOR; PMID 14522994]; Ptprg [SIGNOR; PMID 25624455]; Ptpn12 [SIGNOR; PMID 11731619]; Ptprc [SIGNOR; PMID 11201744]
107. Phosphorylation at Tyr1007 by Jak2 [HPRD, KEA, PhosphoSite, REACH, RLIMS-P, SIGNOR, phosphoELM; PMID 11593427, 15143187, 9111318, 15793561, 15923602, 16705159, 16705160, 22087308, 25354842, 33731692]; Ptpn11 [NCI-PID, REACH, Reactome, SIGNOR; PMID 10022928, 12438563, 14522994, 30108215, 7514165, 7777519, 8156998, 8232552]; Abl1 [HPRD, KEA, PhosphoSite, REACH, RLIMS-P, SIGNOR, Sparser, phosphoELM; PMID 11593427, 15143187, 9111318, 15793561, 15923602, 16705159, 16705160, 25821558]; Ptpn1 [NCI-PID, Reactome, SIGNOR; PMID 11694501, 11970898, 11970899, 12748279, 15821101]; Il6st [SIGNOR; PMID 9716487]; Ptpn12 [SIGNOR; PMID 11731619]; Ptprc [SIGNOR; PMID 11201744]; Ptk2b [PhosphoSite]
108. Dephosphorylation at Tyr1008 by Ptpn1 [DEPOD, SIGNOR; PMID 11694501, 11970898, 15821101, 15780598]; Ptprg [SIGNOR; PMID 25624455]; Ptpn12 [SIGNOR; PMID 11731619]; Ptprc [SIGNOR; PMID 11201744]
109. Phosphorylation at Tyr1008 by Abl1 [KEA, PhosphoSite, RLIMS-P; PMID 11593427, 15793561, 15923602, 16705159, 16705160, 9111318]; Jak3 [KEA; PMID 11593427, 15793561, 15923602, 16705159, 16705160, 9111318]; Jak2 [HPRD, KEA, PhosphoSite, REACH, RLIMS-P, phosphoELM; PMID 11818507, 9111318, 15143187, 21789226, 33731692]; Ptpn1 [NCI-PID, SIGNOR; PMID 11970898, 12748279, 15780598]; Il6st [SIGNOR; PMID 9716487]; Ptpn12 [SIGNOR; PMID 11731619]; Ptprc [SIGNOR; PMID 11201744]; Ptk2b [PhosphoSite]
110. Binding partners, no direction known: Dnm2 [NetPath, SPIKE, Wang; PMID 16556602]; Hspa4 [Cui2007, Wang]; Nck1 [DOMINO, SPIKE; PMID 17474147]